A KEGG organism pathway
Organism: Bacillus velezensis YAU B9601-Y2 (Prokaryotes > Bacteria > Bacilli > Bacillus)
The steps and any description are KEGG's general ones. This genome's genes are matched to them by orthology.

## Genes
- yorL (MUS_2022): DNA polymerase III subunit alpha [K02337; EC 2.7.7.7]
- dnaE (MUS_3204): DNA polymerase III subunit alpha [K02337; EC 2.7.7.7]
- polC (MUS_1813): DNA polymerase III subunit alpha [K03763; EC 2.7.7.7]
- dnaX (MUS_0024): DNA polymerase III subunit gamma/tau [K02343; EC 2.7.7.7]
- holB (MUS_0037): DNA polymerase III subunit delta' [K02341; EC 2.7.7.7]
- holA (MUS_2851): DNA polymerase III subunit delta [K02340; EC 2.7.7.7]
- dnaN (MUS_0003): DNA polymerase III subunit beta [K02338; EC 2.7.7.7]
- dnaC2 (MUS_4437): replicative DNA helicase [K02314; EC 5.6.2.3]
- dnaG (MUS_2817): DNA primase [K02316; EC 2.7.7.101]
- ywpH (MUS_3999): single-stranded DNA-binding like protein [K03111]
- ssb (MUS_4488): single-strand DNA-binding protein [K03111]
- ypeP (MUS_2373): ribonuclease H [K03469; EC 3.1.26.4]
- ypdQ (MUS_2375): putative ribonuclease H [K03469; EC 3.1.26.4]
- rnhB (MUS_1757): ribonuclease HII [K03470; EC 3.1.26.4]
- rnhC (MUS_3136): ribonuclease HIII [K03471; EC 3.1.26.4]
- polA (MUS_3184): DNA polymerase I [K02335; EC 2.7.7.7]
- ligA (MUS_0679): DNA ligase (NAD+) [K01972; EC 6.5.1.2]

Name of this pathway: DNA replication - Bacillus velezensis YAU B9601-Y2
KEGG pathway bqy03030
Class: Genetic Information Processing > Replication and repair
